# Coenzyme metabolism > chlorophyll metabolism > chlorophyll biosynthesis > magnesium-chelatase complex > component CHLH

Organism: Petunia axillaris
Source: MapMan bin assignment (PLAZA 5.0)

Genes assigned to this bin (1):
- Peaxi162Scf00130g00022

Identifier: 7.13.1.1.2
Parent bin: Coenzyme metabolism > chlorophyll metabolism > chlorophyll biosynthesis > magnesium-chelatase complex
